NAD biosynthesis in Cellulosimicrobium cellulans PSBB019

Genome GCF_002162335.1 (Actinomycetota); 9 of 9 orthologous groups present.

- NadB, Aspartate oxidase (COG0029; EC 1.4.3.16): CBR64_RS04075 (WP_087469853.1, 565 aa)
- NadA, Quinolinate synthase (COG0379; EC 2.5.1.72): CBR64_RS20290 (WP_087472323.1, 402 aa)
- NadC, Nicotinate-nucleotide pyrophosphorylase (COG0157; EC 2.4.2.19): CBR64_RS04070 (WP_087472527.1, 317 aa)
- PncB, Nicotinate phosphoribosyltransferase (COG1488; EC 6.3.4.21): CBR64_RS15595 (WP_087471615.1, 476 aa)
- NadD, Nicotinate mononucleotide adenylyltransferase (COG1057; EC 2.7.7.18): CBR64_RS00750 (WP_087469346.1, 201 aa)
- NadE, NAD+ synthase (COG0171; EC 6.3.1.5): CBR64_RS20615 (WP_087472371.1, 568 aa)
- NadR, Nicotinamide mononucleotide adenylyltransferase (COG1056; EC 2.7.7.1): CBR64_RS04330 (WP_087469888.1, 375 aa)
- PncC, Nicotinamide mononucleotide deamidase (COG1546; EC 3.5.1.42): CBR64_RS16655 (WP_087471776.1, 182 aa)
- NadR3, Ribosylnicotinamide kinase (COG3172; EC 2.7.1.22): CBR64_RS04330 (WP_087469888.1, 375 aa)
